# Propanoate metabolism - Streptococcus ruminantium
KEGG pathway srq00640
Organism: Streptococcus ruminantium (Prokaryotes > Bacteria > Bacilli > Streptococcus)
Genes are placed on KEGG's reference pathway by orthology. The organism may not use every step.
Class: Metabolism > Carbohydrate metabolism

Reactions:
* Propanoyl phosphate <=> Propanoyl-CoA. Propanoyl-CoA + Orthophosphate <=> Propanoyl phosphate + CoA (R00921, EC 2.3.1.8). Catalysed by phosphate acetyltransferase: SR187_4280; putative phosphotransacetylase: SR187_4440.
* 2-Oxobutanoate <=> Propanoyl-CoA. 2-Oxobutanoate + CoA <=> Propanoyl-CoA + Formate (R06987, EC 2.3.1.54). Catalysed by formate C-acetyltransferase: SR187_1175.
* Enzyme N6-(dihydrolipoyl)lysine => Enzyme N6-(lipoyl)lysine. Enzyme N6-(dihydrolipoyl)lysine + NAD+ <=> Enzyme N6-(lipoyl)lysine + NADH + H+ (R07618, EC 1.8.1.4). Catalysed by dihydrolipoyl dehydrogenase: SR187_8340.
* Propanoate <=> Propanoyl phosphate. ATP + Propanoate <=> ADP + Propanoyl phosphate (R01353, EC 2.7.2.1). Catalysed by acetate kinase: SR187_0855.
* Acetyl-CoA => Malonyl-CoA. ATP + Acetyl-CoA + HCO3- <=> ADP + Orthophosphate + Malonyl-CoA (R00742, EC 6.4.1.2). Catalysed by acetyl-CoA carboxylase, biotin carboxylase subunit: SR187_8060; acetyl-CoA carboxylase carboxyl transferase subunit alpha: SR187_8050; acetyl-CoA carboxylase carboxyl transferase subunit beta: SR187_8055; acetyl-CoA carboxylase biotin carboxyl carrier protein: SR187_8070.
* 2-Hydroxybutanoic acid <=> 2-Oxobutanoate. 2-Hydroxybutanoic acid + NAD+ <=> 2-Oxobutanoate + NADH + H+ (R01000, EC 1.1.1.27). Catalysed by L-lactate dehydrogenase: SR187_4215.
* Hydroxyacetone => Propane-1,2-diol. Propane-1,2-diol + NAD+ <=> Hydroxyacetone + NADH + H+ (R10717, EC 1.1.1.6). Catalysed by glycerol dehydrogenase: SR187_5620.
* (S)-Lactaldehyde <=> Methylglyoxal. (S)-Lactaldehyde + NAD+ <=> Methylglyoxal + NADH + H+ (R10715, EC 1.1.1.6). Catalysed by glycerol dehydrogenase: SR187_5620.
